Tetrahydrofolate biosynthesis in Sulfuritalea hydrogenivorans sk43H

Class: Cofactor biosynthesis. Proteins placed by automatic annotation (unreviewed entries).

Sub-pathway: 7,8-dihydrofolate from 2-amino-4-hydroxy-6-hydroxymethyl-7,8-dihydropteridine diphosphate and 4-aminobenzoate
Step 2 of 2: tetrahydrofolate synthase (EC 6.3.2.17); dihydrofolate synthase (EC 6.3.2.12). Genes: SUTH_01307 (W0SDT7)
  (6S)-5,6,7,8-tetrahydrofolyl-(gamma-L-Glu)(n) + L-glutamate + ATP = (6S)-5,6,7,8-tetrahydrofolyl-(gamma-L-Glu)(n+1) + ADP + phosphate + H(+) [RHEA:10580]
  7,8-dihydropteroate + L-glutamate + ATP = 7,8-dihydrofolate + ADP + phosphate + H(+) [RHEA:23584]
  10-formyltetrahydrofolyl-(gamma-L-Glu)(n) + L-glutamate + ATP = 10-formyltetrahydrofolyl-(gamma-L-Glu)(n+1) + ADP + phosphate + H(+) [RHEA:51904]
  (6R)-5,10-methylenetetrahydrofolyl-(gamma-L-Glu)(n) + L-glutamate + ATP = (6R)-5,10-methylenetetrahydrofolyl-(gamma-L-Glu)(n+1) + ADP + phosphate + H(+) [RHEA:51912]

Sub-pathway: 5,6,7,8-tetrahydrofolate from 7,8-dihydrofolate
Step 1 of 1: dihydrofolate reductase (EC 1.5.1.3). Genes: SUTH_03178 (W0SJP3)
  (6S)-5,6,7,8-tetrahydrofolate + NADP(+) = 7,8-dihydrofolate + NADPH + H(+) [RHEA:15009]

Not placed at a step:
Other members. Genes: SUTH_02752 (W0SIT6)
